Tyrosine metabolism in Marinithermus hydrothermalis DSM 14884
Subsystem of EMBL GEMs Marinithermus hydrothermalis DSM 14884, a genome-scale metabolic model of Marinithermus hydrothermalis DSM 14884. It holds 3 reactions and 2 genes.
The model file names no subsystems; reactions are grouped by the subsystem or pathway that their identifiers have in BiGG, VMH, KEGG or MetaCyc, so a group may be only a fragment of its pathway.

1. 5 carboxymethyl 2 hydroxymuconate delta isomerase (5CM2HMUDI), EC 5.3.3.10
   5-Carboxymethyl-2-hydroxymuconate -> 5-Carboxy-2-oxohept-3-enedioate  (cytosol)

2. 2-hydroxyhepta-2,4-diene-1,7-dioate isomerase (HHDDI)
   2-Hydroxyhepta-2-4-dienedioate <-> 2-Oxohept-3-ene-1,7-dioate  (cytosol)
   Genes: WP_013704049.1

3. 2-oxo-hept-3-ene-1,7-dioate hydratase (OHEDH), EC 4.2.1.-
   H2O + 2-Oxohept-3-ene-1,7-dioate -> 2,4-Dihydroxyhept-2-enedioate  (cytosol)
   Genes: WP_013703343.1

Genes: WP_013704049.1, WP_013703343.1